A KEGG organism pathway
Organism: Primulina eburnea (Eukaryotes > Plants > Eudicots > African violet family)
The steps and any description are KEGG's general ones. This genome's genes are matched to them by orthology.

Genes:
- 140821941: uncharacterized protein isoform X1 [K07456]
- 140809361: uncharacterized protein isoform X1 [K03111]
- 140837410: single-stranded DNA-binding protein, mitochondrial [K03111]
- 140833758: DNA mismatch repair protein PMS1 isoform X1 [K10858]
- 140810131: DNA mismatch repair protein MLH1 isoform X1 [K08734]
- 140805879: DNA mismatch repair protein MSH7 [K08737]
- 140842321: LOW QUALITY PROTEIN: DNA mismatch repair protein MSH6 [K08737]
- 140803334: DNA mismatch repair protein MSH2 isoform X1 [K08735]
- 140815949: LOW QUALITY PROTEIN: DNA mismatch repair protein MSH3 [K08736]
- 140814220: DNA mismatch repair protein MLH3 isoform X1 [K08739]
- 140823209: replication factor [K10754]

The pathway described above: Mismatch repair - Primulina eburnea
KEGG pathway pebu03430
Class: Genetic Information Processing > Replication and repair

DNA mismatch repair (MMR) is a highly conserved biological pathway that plays a key role in maintaining genomic stability. MMR corrects DNA mismatches generated during DNA replication, thereby preventing mutations from becoming permanent in dividing cells. MMR also suppresses homologous recombination and was recently shown to play a role in DNA damage signaling. Defects in MMR are associated with genome-wide instability, predisposition to certain types of cancer including HNPCC, resistance to certain chemotherapeutic agents, and abnormalities in meiosis and sterility in mammalian systems. The Escherichia coli MMR pathway has been extensively studied and is well characterized. In E. coli, the mismatch-activated MutS-MutL-ATP complex licenses MutH to incise the nearest unmethylated GATC sequence. UvrD and an exonuclease generate a gap. This gap is filled by pol III and DNA ligase. The GATC sites are then methylated by Dam. Several human MMR proteins have been identified based on their homology to E. coli MMR proteins. These include human homologs of MutS and MutL. Although E. coli MutS and MutL proteins are homodimers, human MutS and MutL homologs are heterodimers. The role of hemimethylated dGATC sites as a signal for strand discrimination is not conserved from E. coli to human. Human MMR is presumed to be nick-directed in vivo, and is thought to discriminate daughter and template strands using a strand-specific nick.
